Ehd4
Organism: Rattus norvegicus (translated from human by orthology)
Evidence: text mining, prediction, high-throughput screens or automatic expansion of pathway diagrams; not curated as such by hand
Identifier: F7F1H3

Text-mined or predicted regulation:
1. Egfr acts on Ehd4 [NetworKIN; PMID 17570479]
2. Transcription factors without a cited paper, each regulates transcription of Ehd4: A0A8I5ZMQ8, E2f4, Egr1, Esr1, Fos, Foxa1, Gata2, Gata3, Hnf4a, Mitf, Tfap2c [PAZAR, DoRothEA confidence D]; Elf3, Prdm1 [ReMap, DoRothEA confidence D]; Ets1, Spi1 [ARACNe-GTEx, PAZAR, DoRothEA confidence D]